DTDP-L-rhamnose biosynthesis in Maribacter aurantiacus

Class: Carbohydrate biosynthesis. Proteins placed by automatic annotation (unreviewed entries).

Member: dTDP-4-dehydrorhamnose 3,5-epimerase (EC 5.1.3.13). Genes: rfbC (FEK29_07070, A0A5R8M6F8)
  dTDP-4-dehydro-6-deoxy-alpha-D-glucose = dTDP-4-dehydro-beta-L-rhamnose [RHEA:16969]
Member: dTDP-4-dehydrorhamnose reductase (EC 1.1.1.133). Genes: FEK29_11815 (A0A5R8M4G2), rfbD (FEK29_07065, A0A5R8M6D4)
  dTDP-beta-L-rhamnose + NADP(+) = dTDP-4-dehydro-beta-L-rhamnose + NADPH + H(+) [RHEA:21796]
